# Protein biosynthesis > organelle machinery > plastidial ribosome > small ribosomal subunit proteome > component psPSRP3

Organism: Malus domestica
Source: MapMan bin assignment (PLAZA 5.0)

Genes assigned to this bin (3):
- MD09G1087300
- MD17G1075600
- MD17G1076100

Identifier: 17.7.2.2.23
Parent bin: Protein biosynthesis > organelle machinery > plastidial ribosome > small ribosomal subunit proteome
